Arginine and proline metabolism - Edaphobacter sp. 12200R-103
KEGG pathway eda00330
Organism: Edaphobacter sp. 12200R-103 (Prokaryotes > Bacteria > Acidobacteriota > Edaphobacter)
Derived from the reference map by orthology, which does not show that the pathway is active here.
Class: Metabolism > Amino acid metabolism

Proline metabolism (module M00972, complete in this genome):
1. L-Ornithine <=> L-Glutamate 5-semialdehyde. L-Ornithine + 2-Oxoglutarate <=> L-Glutamate 5-semialdehyde + L-Glutamate (R00667, EC 2.6.1.13). Catalysed by ornithine--oxo-acid transaminase: rocD (GWR55_09720).
2. L-Glutamate 5-semialdehyde <=> (S)-1-Pyrroline-5-carboxylate. L-Glutamate 5-semialdehyde <=> (S)-1-Pyrroline-5-carboxylate + H2O (R03314). Non-enzymatic.
3. (S)-1-Pyrroline-5-carboxylate <=> L-Proline. L-Proline + NAD+ <=> (S)-1-Pyrroline-5-carboxylate + NADH + H+ (R01248, EC 1.5.1.2). Catalysed by pyrroline-5-carboxylate reductase: proC (GWR55_05800). Alternatively: L-Proline + NADP+ <=> (S)-1-Pyrroline-5-carboxylate + NADPH + H+ (R01251, EC 1.5.1.2). Catalysed by pyrroline-5-carboxylate reductase: proC.
4. L-Proline => (S)-1-Pyrroline-5-carboxylate. L-Proline + Quinone <=> (S)-1-Pyrroline-5-carboxylate + Hydroquinone (R01253, EC 1.5.5.2). Catalysed by proline dehydrogenase: GWR55_00550.

Further reactions:
L-Arginine => Agmatine. L-Arginine <=> Agmatine + CO2 (R00566, EC 4.1.1.19). Catalysed by arginine decarboxylase: GWR55_04075.
L-Glutamate 5-semialdehyde => L-Glutamate. L-Glutamate 5-semialdehyde + NADP+ + H2O <=> L-Glutamate + NADPH + H+ (R13148, EC 1.2.1.88). Catalysed by 1-pyrroline-5-carboxylate dehydrogenase: pruA (GWR55_02830).
L-Arginine => L-Ornithine. L-Arginine + 2 H2O <=> L-Ornithine + CO2 + 2 Ammonia (R13308, EC 3.5.3.27). Catalysed by arginine dihydrolase: GWR55_04335, GWR55_08140.
4-Guanidinobutanamide => 4-Guanidinobutanoate. 4-Guanidinobutanamide + H2O <=> 4-Guanidinobutanoate + Ammonia (R03180, EC 3.5.1.4). Catalysed by amidase: GWR55_18115.
Agmatine => N-Carbamoylputrescine. Agmatine + H2O <=> N-Carbamoylputrescine + Ammonia (R01416, EC 3.5.3.12). Catalysed by agmatine deiminase: GWR55_07800.
N-Carbamoylputrescine => Putrescine. N-Carbamoylputrescine + H2O <=> Putrescine + CO2 + Ammonia (R01152, EC 3.5.1.53). Catalysed by N-carbamoylputrescine amidase: GWR55_06055.
Creatinine <=> Creatine. Creatinine + H2O <=> Creatine (R01884, EC 3.5.2.10). Catalysed by creatinine amidohydrolase: GWR55_12090.
L-Glutamate 5-semialdehyde => L-Glutamate. L-Glutamate 5-semialdehyde + NAD+ + H2O <=> L-Glutamate + NADH + H+ (R00245, EC 1.2.1.88). Catalysed by 1-pyrroline-5-carboxylate dehydrogenase: pruA.
(S)-1-Pyrroline-5-carboxylate => L-Glutamate. (S)-1-Pyrroline-5-carboxylate + NAD+ + 2 H2O <=> L-Glutamate + NADH + H+ (R00707, EC 1.2.1.88). Catalysed by 1-pyrroline-5-carboxylate dehydrogenase: pruA.
L-1-Pyrroline-3-hydroxy-5-carboxylate => Hydroxyproline. Hydroxyproline + NAD+ <=> L-1-Pyrroline-3-hydroxy-5-carboxylate + NADH + H+ (R03291, EC 1.5.1.2). Catalysed by pyrroline-5-carboxylate reductase: proC.
L-1-Pyrroline-3-hydroxy-5-carboxylate => Hydroxyproline. Hydroxyproline + NADP+ <=> L-1-Pyrroline-3-hydroxy-5-carboxylate + NADPH + H+ (R03293, EC 1.5.1.2). Catalysed by pyrroline-5-carboxylate reductase: proC.
L-4-Hydroxyglutamate semialdehyde => L-erythro-4-Hydroxyglutamate. L-erythro-4-Hydroxyglutamate + NADH + H+ <=> L-4-Hydroxyglutamate semialdehyde + NAD+ + H2O (R05051, EC 1.2.1.88). Catalysed by 1-pyrroline-5-carboxylate dehydrogenase: pruA.
L-erythro-4-Hydroxyglutamate => (4R)-4-Hydroxy-2-oxoglutarate. L-erythro-4-Hydroxyglutamate + 2-Oxoglutarate <=> (4R)-4-Hydroxy-2-oxoglutarate + L-Glutamate (R05052, EC 2.6.1.1). Catalysed by aspartate aminotransferase: GWR55_10215.
(4R)-4-Hydroxy-2-oxoglutarate => Glyoxylate + Pyruvate. (4R)-4-Hydroxy-2-oxoglutarate <=> Pyruvate + Glyoxylate (R00471, EC 4.1.3.16). Catalysed by 4-hydroxy-2-oxoglutarate aldolase: GWR55_03525.
L-1-Pyrroline-3-hydroxy-5-carboxylate => L-erythro-4-Hydroxyglutamate. L-1-Pyrroline-3-hydroxy-5-carboxylate + NAD+ + 2 H2O <=> L-erythro-4-Hydroxyglutamate + NADH + H+ (R04444, EC 1.2.1.88). Catalysed by 1-pyrroline-5-carboxylate dehydrogenase: pruA.
L-1-Pyrroline-3-hydroxy-5-carboxylate => L-erythro-4-Hydroxyglutamate. L-1-Pyrroline-3-hydroxy-5-carboxylate + NADP+ + 2 H2O <=> L-erythro-4-Hydroxyglutamate + NADPH + H+ (R04445, EC 1.2.1.88). Catalysed by 1-pyrroline-5-carboxylate dehydrogenase: pruA.
D-Proline => 1-Pyrroline-2-carboxylate. D-Proline + Oxygen <=> 1-Pyrroline-2-carboxylate + Hydrogen peroxide (R02894, EC 1.4.3.3). Catalysed by D-amino-acid oxidase: GWR55_00010.

Modules complete in this genome:
Proline degradation, proline => glutamate (M00970)
Proline metabolism (M00972)
